A KEGG organism pathway
Organism: Myotis myotis (greater mouse-eared bat) (Eukaryotes > Animals > Mammals > Chiroptera)
Derived from the reference map by orthology, which does not show that the pathway is active here.

Interactions and regulation (reference wiring, genes placed by orthology):
  Methanearsonous acid inhibits SDHA group (SDHA, SDHB, SDHC, SDHD, 118670565 [SDHB]) and COX3 group (COX3, COX1, COX2, COX7A2L, 118663651 [COX4], 118674112 [COX4], 118675843 [COX5A], 118676017 [COX5A], 118652480 [COX5B], 118656385 [COX6A], 118657409 [COX6A], 118678114 [COX6A], 118655199 [COX6B], 118666421 [COX6B], 118669352 [COX6B], 118674654 [COX6B], 118670671 [COX6C], 118671315 [COX6C], 118660137 [COX7A], 118674194 [COX7A], 118651610 [COX7B], 118654460 [COX7B], 118656735 [COX7C], 118665381 [COX8]).
  Dimethylarsinous acid inhibits SDHA group.
  Cadmium inhibits CYTB group (CYTB, 118674548 [UQCRFS1], 118653082 [CYC1], 118658381 [CYC1], 118676147 [CYC1], 118668510 [QCR1], 118656194 [QCR2], 118677282 [QCR6], 118658665 [QCR7], 118670644 [QCR7], 118658647 [QCR8], 118678367 [QCR9], 118658907 [QCR10], 118678145 [QCR10]).
  Cadmium indirectly represses expression of SOD1.
  DDT indirectly inhibits SOD1.
  Lead inhibits SOD1 and CAT.
  Benzo[a]pyrene activates AHR.
  AHR induces expression of 118675915 [CYP1A1] and 118669092 [CYP1B1].
  2,3,7,8-Tetrachlorodibenzodioxin activates AHR.
  2,2',4,4'-Tetrabromodiphenyl ether indirectly induces expression of the complex of NOX4 + 118674356 [CYBA].
  The complex of NOX4 + 118674356 [CYBA] activates Superoxide.
  4-(N-Nitrosomethylamino)-1-(3-pyridyl)-1-butanone indirectly induces expression of the complex of 118674356 [CYBA] + NCF1 + NCF2 + NOX1.
  The complex of 118674356 [CYBA] + NCF1 + NCF2 + NOX1 activates Superoxide.
  EGF activates EGFR.
  EGFR activates GRB2 and PIK3R1 group (PIK3R1, PIK3R2, PIK3CB, PIK3CA, PIK3CD, 118675217 [PIK3R1_2_3]).
  GRB2 activates SOS2/SOS1.
  SOS2/SOS1 activates HRAS/KRAS/NRAS.
  HRAS/KRAS/NRAS activates BRAF/RAF1/ARAF and MAPK11/MAPK13/MAPK14.
  BRAF/RAF1/ARAF activates MAP2K1/MAP2K2 by phosphorylation.
  MAP2K1/MAP2K2 activates MAPK3/MAPK1 by phosphorylation.
  MAPK3/MAPK1 activates JUN/FOS.
  MAPK11/MAPK13/MAPK14 activates JUN/FOS.
  PIK3R1 group activates RAC1.
  PIK3R1 group activates Phosphatidylinositol-3,4,5-trisphosphate.
  RAC1 activates the complex of 118674356 [CYBA] + NCF1 + NCF2 + NOX1.
  Phosphatidylinositol-3,4,5-trisphosphate inhibits PTEN/118677363 [PTEN] by dephosphorylation.
  Phosphatidylinositol-3,4,5-trisphosphate activates AKT1/AKT2/AKT3 and PDPK1.
  AKT1/AKT2/AKT3 inhibits FOXO3 and BAD by phosphorylation.
  PDPK1 activates AKT1/AKT2/AKT3 by phosphorylation.
  HGF activates MET.
  MET activates PIK3R1 group and GRB2.
  Benzo[a]pyrene indirectly induces expression of the complex of 118674356 [CYBA] + NCF1 + NCF2 + NOX1.
  Reactive oxygen species inhibits PTEN/118677363 [PTEN], PTPN1, PTPRJ group (PTPRJ, ACP1, PTPN11, 118649755 [ACP1]) and KEAP1/118663270 [KLHL19].
  Reactive oxygen species activates MAP3K5, CHUK/IKBKB/IKBKG, PLD2/PLD1, MAP3K14 and HIF1A.
  MAP3K5 activates MAP2K4/MAP2K7 and MAPK11/MAPK13/MAPK14.
  MAP2K4/MAP2K7 activates MAPK9 group (MAPK9, MAPK10, MAPK8, 118652068 [JNK]) by phosphorylation.
  MAPK9 group activates JUN/FOS.
  PTPN1 inhibits MET by dephosphorylation.
  PTPRJ group inhibits SRC and PTK2.
  SRC activates ABL1/ABL2.
  SRC activates PRKCD by phosphorylation.
  PRKCD activates PRKD2/PRKD3/PRKD1 by phosphorylation.
  PRKD2/PRKD3/PRKD1 activates CHUK/IKBKB/IKBKG.
  CHUK/IKBKB/IKBKG phosphorylates NFKBIA.
  ABL1/ABL2 activates PRKD2/PRKD3/PRKD1 by phosphorylation.
  MAP3K14 activates RELA/NFKB1.
  PLD2/PLD1 activates PRKD2/PRKD3/PRKD1.
  KEAP1/118663270 [KLHL19] inhibits NFE2L2.
  NFE2L2 induces expression of NQO1, HMOX1 and AKR1A1/118672630 [AKR1C3]/118672665 [AKR1C3].
  The complex of HIF1A + ARNT induces expression of VEGFA.

Genes:
  AKR1A1 (118676698): aldo-keto reductase family 1 member A1 [K00002; EC 1.1.1.2]
  118676368: carbonyl reductase [NADPH] 1-like isoform X1 [K00079; EC 1.1.1.184, 1.1.1.189, 1.1.1.197]
  118676559: carbonyl reductase [NADPH] 1-like [K00079; EC 1.1.1.184, 1.1.1.189, 1.1.1.197]
  118676891: carbonyl reductase [NADPH] 1 [K00079; EC 1.1.1.184, 1.1.1.189, 1.1.1.197]
  SDHA (118655921): succinate dehydrogenase [ubiquinone] flavoprotein subunit, mitochondrial [K00234; EC 1.3.5.1]
  118670565: succinate dehydrogenase [ubiquinone] iron-sulfur subunit, mitochondrial-like [K00235; EC 1.3.5.1]
  SDHB (118676311): succinate dehydrogenase [ubiquinone] iron-sulfur subunit, mitochondrial isoform X1 [K00235; EC 1.3.5.1]
  SDHC (118672944): succinate dehydrogenase cytochrome b560 subunit, mitochondrial isoform X1 [K00236]
  SDHD (118664349): succinate dehydrogenase [ubiquinone] cytochrome b small subunit, mitochondrial isoform X1 [K00237]
  NQO1 (118674375): NAD(P)H dehydrogenase [quinone] 1 [K00355; EC 1.6.5.2]
  118674548: cytochrome b-c1 complex subunit Rieske, mitochondrial [K00411; EC 7.1.1.8]
  CYTB (26889534): cytochrome b [K00412]
  118653082: ubiquinol-cytochrome c reductase cytochrome c1 subunit [K00413]
  118658381: ubiquinol-cytochrome c reductase cytochrome c1 subunit [K00413]
  118676147: ubiquinol-cytochrome c reductase cytochrome c1 subunit [K00413]
  118668510: cytochrome b-c1 complex subunit 1, mitochondrial [K00414]
  118656194: cytochrome b-c1 complex subunit 2, mitochondrial isoform X1 [K00415]
  118677282: ubiquinol-cytochrome c reductase subunit 6 [K00416]
  118658665: ubiquinol-cytochrome c reductase subunit 7 [K00417]
  118670644: ubiquinol-cytochrome c reductase subunit 7 [K00417]
  118658647: ubiquinol-cytochrome c reductase subunit 8 [K00418]
  118678367: ubiquinol-cytochrome c reductase subunit 9 [K00419]
  118658907: ubiquinol-cytochrome c reductase subunit 10 [K00420]
  118678145: ubiquinol-cytochrome c reductase subunit 10 [K00420]
  HMOX1 (118650992): heme oxygenase 1 [K00510; EC 1.14.14.18]
  MGST1 (118650895): microsomal glutathione S-transferase 1 [K00799; EC 2.5.1.18]
  118655504: glutathione S-transferase theta-1 isoform X1 [K00799; EC 2.5.1.18]
  118655505: glutathione S-transferase theta-2B-like [K00799; EC 2.5.1.18]
  118655507: glutathione S-transferase theta-4-like [K00799; EC 2.5.1.18]
  118655524: glutathione S-transferase theta-3-like [K00799; EC 2.5.1.18]
  MGST2 (118659150): microsomal glutathione S-transferase 2 isoform X1 [K00799; EC 2.5.1.18]
  118660224: glutathione S-transferase A4-like isoform X1 [K00799; EC 2.5.1.18]
  118660225: glutathione S-transferase A4 isoform X1 [K00799; EC 2.5.1.18]
  118660338: glutathione S-transferase A2-like isoform X1 [K00799; EC 2.5.1.18]
  118660339: glutathione S-transferase A2 isoform X1 [K00799; EC 2.5.1.18]
  118660483: glutathione S-transferase A2-like isoform X1 [K00799; EC 2.5.1.18]
  118660484: glutathione S-transferase A1-like isoform X1 [K00799; EC 2.5.1.18]
  GSTO1 (118669765): glutathione S-transferase omega-1 [K00799; EC 2.5.1.18]
  GSTO2 (118669766): glutathione S-transferase omega-2 [K00799; EC 2.5.1.18]
  MGST3 (118673065): microsomal glutathione S-transferase 3 [K00799; EC 2.5.1.18]
  GSTM3 (118673257): glutathione S-transferase Mu 3 isoform X1 [K00799; EC 2.5.1.18]
  118673261: glutathione S-transferase Mu 1 isoform X1 [K00799; EC 2.5.1.18]
  PIK3CB (118668125): phosphatidylinositol 4,5-bisphosphate 3-kinase catalytic subunit beta isoform isoform X1 [K00922; EC 2.7.1.153]
  PIK3CA (118675045): phosphatidylinositol 4,5-bisphosphate 3-kinase catalytic subunit alpha isoform isoform X1 [K00922; EC 2.7.1.153]
  PIK3CD (118677590): phosphatidylinositol 4,5-bisphosphate 3-kinase catalytic subunit delta isoform isoform X1 [K00922; EC 2.7.1.153]
  PTEN (118670001): phosphatidylinositol 3,4,5-trisphosphate 3-phosphatase and dual-specificity protein phosphatase PTEN isoform X1 [K01110; EC 3.1.3.16, 3.1.3.48, 3.1.3.67]
  118677363: LOW QUALITY PROTEIN: phosphatidylinositol 3,4,5-trisphosphate 3-phosphatase and dual-specificity protein phosphatase PTEN-like [K01110; EC 3.1.3.16, 3.1.3.48, 3.1.3.67]
  PLD2 (118671949): phospholipase D2 isoform X1 [K01115; EC 3.1.4.4]
  PLD1 (118675412): phospholipase D1 isoform X1 [K01115; EC 3.1.4.4]
  EPHX1 (118678977): epoxide hydrolase 1 [K01253; EC 3.3.2.9]
  ATP8 (26889528): ATP synthase F0 subunit 8 [K02125]
  ATP6 (26889504): ATP synthase F0 subunit 6 [K02126]
  ATP5PB (118672708): ATP synthase F(0) complex subunit B1, mitochondrial [K02127]
  ATP5MC2 (118651236): ATP synthase F(0) complex subunit C2, mitochondrial isoform X1 [K02128]
  118657855: F-type H+-transporting ATPase subunit c [K02128]
  ATP5MC3 (118661898): ATP synthase F(0) complex subunit C3, mitochondrial [K02128]
  118663441: F-type H+-transporting ATPase subunit c [K02128]
  118670790: F-type H+-transporting ATPase subunit c [K02128]
  ATP5MC1 (118671931): ATP synthase F(0) complex subunit C1, mitochondrial isoform X1 [K02128]
  118655681: F-type H+-transporting ATPase subunit 6 [K02131]
  ATP5PF (118675387): ATP synthase-coupling factor 6, mitochondrial [K02131]
  ATP5F1A (118662999): ATP synthase subunit alpha, mitochondrial [K02132]
  ATP5F1B (118650906): ATP synthase subunit beta, mitochondrial [K02133; EC 7.1.2.2]
  118649386: F-type H+-transporting ATPase subunit delta [K02134]
  ATP5F1D (118659348): ATP synthase subunit delta, mitochondrial [K02134]
  ATP5F1E (118662963): ATP synthase subunit epsilon, mitochondrial [K02135]
  118672074: F-type H+-transporting ATPase subunit epsilon [K02135]
  ATP5F1C (118672118): ATP synthase subunit gamma, mitochondrial isoform X1 [K02136]
  ATP5PO (118676997): ATP synthase subunit O, mitochondrial [K02137]
  118665670: F-type H+-transporting ATPase subunit d [K02138]
  ATP5PD (118671446): ATP synthase subunit d, mitochondrial [K02138]
  BAD (118665363): bcl2-associated agonist of cell death [K02158]
  COX1 (26889525): cytochrome c oxidase subunit I [K02256; EC 7.1.1.9]
  COX2 (26889527): cytochrome c oxidase subunit II [K02261]
  COX3 (26889505): cytochrome c oxidase subunit III [K02262]
  118663651: cytochrome c oxidase subunit 4 [K02263]
  118674112: cytochrome c oxidase subunit 4 [K02263]
  118675843: cytochrome c oxidase subunit 5a [K02264]
  118676017: cytochrome c oxidase subunit 5a [K02264]
  118652480: cytochrome c oxidase subunit 5b [K02265]
  118656385: cytochrome c oxidase subunit 6a [K02266]
  118657409: cytochrome c oxidase subunit 6a [K02266]
  118678114: cytochrome c oxidase subunit 6a [K02266]
  118655199: cytochrome c oxidase subunit 6b [K02267]
  118666421: cytochrome c oxidase subunit 6b [K02267]
  118669352: cytochrome c oxidase subunit 6b [K02267]
  118674654: cytochrome c oxidase subunit 6b [K02267]
  118670671: cytochrome c oxidase subunit 6c [K02268]
  118671315: cytochrome c oxidase subunit 6c [K02268]
  118660137: cytochrome c oxidase subunit 7a [K02270]
  COX7A2L (118669062): cytochrome c oxidase subunit 7a [K02270]
  118674194: cytochrome c oxidase subunit 7a [K02270]
  118651610: cytochrome c oxidase subunit 7b [K02271]
  118654460: cytochrome c oxidase subunit 7b [K02271]
  118656735: cytochrome c oxidase subunit 7c [K02272]
  118665381: cytochrome c oxidase subunit 8 [K02273]
  NFKB1 (118671867): nuclear factor NF-kappa-B p105 subunit isoform X1 [K02580]
  PIK3R1 (118656203): phosphatidylinositol 3-kinase regulatory subunit alpha isoform X1 [K02649]
  PIK3R2 (118657573): phosphatidylinositol 3-kinase regulatory subunit beta isoform X1 [K02649]
  118675217: phosphatidylinositol 3-kinase regulatory subunit gamma isoform X1 [K02649]
  HRAS (118648965): GTPase HRas isoform X1 [K02833]
  SOS2 (118654741): son of sevenless homolog 2 isoform X1 [K03099]
  SOS1 (118669078): son of sevenless homolog 1 isoform X1 [K03099]
  CAT (118665148): catalase isoform X1 [K03781; EC 1.11.1.6]
  ND1 (26889517): NADH dehydrogenase subunit 1 [K03878; EC 7.1.1.2]
  ND2 (26889520): NADH dehydrogenase subunit 2 [K03879; EC 7.1.1.2]
  ND3 (26889529): NADH dehydrogenase subunit 3 [K03880; EC 7.1.1.2]
  ND4 (26889508): NADH dehydrogenase subunit 4 [K03881; EC 7.1.1.2]
  ND4L (26889530): NADH dehydrogenase subunit 4L [K03882; EC 7.1.1.2]
  ND5 (26889533): NADH dehydrogenase subunit 5 [K03883; EC 7.1.1.2]
  ND6 (26889510): NADH dehydrogenase subunit 6 [K03884; EC 7.1.1.2]
  NDUFS1 (118661169): NADH-ubiquinone oxidoreductase 75 kDa subunit, mitochondrial [K03934; EC 7.1.1.2]
  NDUFS2 (118672885): NADH dehydrogenase [ubiquinone] iron-sulfur protein 2, mitochondrial [K03935; EC 7.1.1.2]
  NDUFS3 (118665049): NADH dehydrogenase [ubiquinone] iron-sulfur protein 3, mitochondrial isoform X1 [K03936; EC 7.1.1.2]
  NDUFS4 (118656177): NADH dehydrogenase [ubiquinone] iron-sulfur protein 4, mitochondrial isoform X1 [K03937]
  NDUFS6 (118656173): NADH dehydrogenase [ubiquinone] iron-sulfur protein 6, mitochondrial [K03939]
  NDUFS7 (118658662): NADH dehydrogenase [ubiquinone] iron-sulfur protein 7, mitochondrial [K03940; EC 7.1.1.2]
  NDUFS8 (118665205): NADH dehydrogenase [ubiquinone] iron-sulfur protein 8, mitochondrial [K03941; EC 7.1.1.2]
  NDUFV1 (118665210): NADH dehydrogenase [ubiquinone] flavoprotein 1, mitochondrial [K03942; EC 7.1.1.2]
  NDUFV2 (118663528): NADH dehydrogenase [ubiquinone] flavoprotein 2, mitochondrial [K03943; EC 7.1.1.2]
  NDUFV3 (118676864): NADH dehydrogenase [ubiquinone] flavoprotein 3, mitochondrial isoform X1 [K03944]
  118653714: NADH dehydrogenase (ubiquinone) 1 alpha subcomplex subunit 1 [K03945]
  NDUFA1 (118653841): NADH dehydrogenase [ubiquinone] 1 alpha subcomplex subunit 1 [K03945]
  118658680: NADH dehydrogenase (ubiquinone) 1 alpha subcomplex subunit 1 [K03945]
  NDUFA2 (118659276): NADH dehydrogenase [ubiquinone] 1 alpha subcomplex subunit 2 [K03946]
  COXFA4L2 (118651524): NADH dehydrogenase [ubiquinone] 1 alpha subcomplex subunit 4-like 2 [K03948]
  118659978: NADH dehydrogenase (ubiquinone) 1 alpha subcomplex subunit 4 [K03948]
  COXFA4 (118666177): cytochrome c oxidase subunit NDUFA4 [K03948]
  NDUFA5 (118666453): NADH dehydrogenase [ubiquinone] 1 alpha subcomplex subunit 5 isoform X1 [K03949]
  NDUFA6 (118651854): NADH dehydrogenase [ubiquinone] 1 alpha subcomplex subunit 6 [K03950]
  118674353: NADH dehydrogenase (ubiquinone) 1 alpha subcomplex subunit 6 [K03950]
  NDUFA7 (118659198): NADH dehydrogenase [ubiquinone] 1 alpha subcomplex subunit 7 [K03951]
  NDUFA8 (118667132): NADH dehydrogenase [ubiquinone] 1 alpha subcomplex subunit 8 isoform X1 [K03952]
  NDUFA9 (118650282): NADH dehydrogenase [ubiquinone] 1 alpha subcomplex subunit 9, mitochondrial isoform X1 [K03953]
  118677633: NADH dehydrogenase (ubiquinone) 1 alpha subcomplex subunit 9 [K03953]
  NDUFA10 (118661392): NADH dehydrogenase [ubiquinone] 1 alpha subcomplex subunit 10, mitochondrial isoform X1 [K03954]
  NDUFAB1 (118656414): acyl carrier protein, mitochondrial [K03955]
  NDUFA11 (118658957): NADH dehydrogenase [ubiquinone] 1 alpha subcomplex subunit 11 [K03956]
  NDUFB1 (118659585): NADH dehydrogenase [ubiquinone] 1 beta subcomplex subunit 1 [K03957]
  NDUFB2 (118666341): NADH dehydrogenase [ubiquinone] 1 beta subcomplex subunit 2, mitochondrial [K03958]
  NDUFB3 (118661238): NADH dehydrogenase [ubiquinone] 1 beta subcomplex subunit 3 [K03959]
  NDUFB4 (118676920): NADH dehydrogenase [ubiquinone] 1 beta subcomplex subunit 4 [K03960]
  NDUFB5 (118676944): NADH dehydrogenase [ubiquinone] 1 beta subcomplex subunit 5, mitochondrial [K03961]
  NDUFB6 (118667403): NADH dehydrogenase [ubiquinone] 1 beta subcomplex subunit 6 isoform X1 [K03962]
  NDUFB7 (118652705): LOW QUALITY PROTEIN: NADH dehydrogenase [ubiquinone] 1 beta subcomplex subunit 7 [K03963]
  NDUFB8 (118669847): NADH dehydrogenase [ubiquinone] 1 beta subcomplex subunit 8, mitochondrial [K03964]
  NDUFB9 (118670981): NADH dehydrogenase [ubiquinone] 1 beta subcomplex subunit 9 isoform X1 [K03965]
  NDUFB10 (118656353): NADH dehydrogenase [ubiquinone] 1 beta subcomplex subunit 10 [K03966]
  NDUFC1 (118659095): NADH dehydrogenase [ubiquinone] 1 subunit C1, mitochondrial [K03967]
  NDUFC2 (118664595): NADH dehydrogenase [ubiquinone] 1 subunit C2 [K03968]
  118672630: aldo-keto reductase family 1 member C15-like isoform X1 [K04119; EC 1.1.1.51, 1.1.1.188, 1.1.1.213, 1.1.1.357]
  118672665: aldo-keto reductase family 1 member C3-like isoform X1 [K04119; EC 1.1.1.51, 1.1.1.188, 1.1.1.213, 1.1.1.357]
  EGF (118672981): pro-epidermal growth factor [K04357]
  EGFR (118665909): epidermal growth factor receptor isoform X1 [K04361; EC 2.7.10.1]
  GRB2 (118671153): growth factor receptor-bound protein 2 isoform X1 [K04364]
  BRAF (118666337): serine/threonine-protein kinase B-raf isoform X1 [K04365; EC 2.7.11.1]
  RAF1 (118668076): RAF proto-oncogene serine/threonine-protein kinase isoform X1 [K04366; EC 2.7.11.1]
  MAP2K1 (118654213): dual specificity mitogen-activated protein kinase kinase 1 isoform X1 [K04368; EC 2.7.12.2]
  MAP2K2 (118657986): dual specificity mitogen-activated protein kinase kinase 2 isoform X1 [K04369; EC 2.7.12.2]
  MAPK3 (118656605): mitogen-activated protein kinase 3 [K04371; EC 2.7.11.24]
  MAPK1 (118678650): mitogen-activated protein kinase 1 isoform X1 [K04371; EC 2.7.11.24]
  FOS (118658230): proto-oncogene c-Fos [K04379]
  RAC1 (118657696): ras-related C3 botulinum toxin substrate 1 isoform X1 [K04392]
  MAP3K5 (118659758): mitogen-activated protein kinase kinase kinase 5 isoform X1 [K04426; EC 2.7.11.25]
  MAP2K4 (118672164): dual specificity mitogen-activated protein kinase kinase 4 isoform X1 [K04430; EC 2.7.12.2]
  MAP2K7 (118659182): dual specificity mitogen-activated protein kinase kinase 7 isoform X1 [K04431; EC 2.7.12.2]
  118652068: mitogen-activated protein kinase 9-like [K04440; EC 2.7.11.24]
  MAPK9 (118657754): mitogen-activated protein kinase 9 isoform X1 [K04440; EC 2.7.11.24]
  MAPK10 (118670993): mitogen-activated protein kinase 10 isoform X1 [K04440; EC 2.7.11.24]
  MAPK8 (118679322): mitogen-activated protein kinase 8 isoform X1 [K04440; EC 2.7.11.24]
  MAPK11 (118657384): mitogen-activated protein kinase 11 isoform X1 [K04441; EC 2.7.11.24]
  MAPK13 (118660246): mitogen-activated protein kinase 13 [K04441; EC 2.7.11.24]
  MAPK14 (118660247): mitogen-activated protein kinase 14 isoform X1 [K04441; EC 2.7.11.24]
  JUN (118676104): transcription factor AP-1 [K04448]
  AKT1 (118655031): RAC-alpha serine/threonine-protein kinase isoform X1 [K04456; EC 2.7.11.1]
  AKT2 (118674834): RAC-beta serine/threonine-protein kinase [K04456; EC 2.7.11.1]
  AKT3 (118678909): RAC-gamma serine/threonine-protein kinase isoform X1 [K04456; EC 2.7.11.1]
  MAP3K14 (118671685): mitogen-activated protein kinase kinase kinase 14 isoform X1 [K04466; EC 2.7.11.25]
  CHUK (118669852): inhibitor of nuclear factor kappa-B kinase subunit alpha isoform X1 [K04467; EC 2.7.11.10]
  SOD2 (118659863): superoxide dismutase [Mn], mitochondrial isoform X1 [K04564; EC 1.15.1.1]
  SOD1 (118674974): superoxide dismutase [Cu-Zn] [K04565; EC 1.15.1.1]
  NFKBIA (118677878): NF-kappa-B inhibitor alpha [K04734]
  RELA (118665292): transcription factor p65 [K04735]
  MET (118666481): hepatocyte growth factor receptor isoform X1 [K05099; EC 2.7.10.1]
  VEGFA (118660010): vascular endothelial growth factor A [K05448]
  HGF (118666274): hepatocyte growth factor isoform X1 [K05460]
  NFE2L2 (118661195): nuclear factor erythroid 2-related factor 2 isoform X1 [K05638]
  PTPN1 (118662717): tyrosine-protein phosphatase non-receptor type 1 isoform X1 [K05696; EC 3.1.3.48]
  PTPRJ (118665497): receptor-type tyrosine-protein phosphatase eta [K05698; EC 3.1.3.48]
  SRC (118662917): proto-oncogene tyrosine-protein kinase Src isoform X1 [K05704; EC 2.7.10.2]
  PTK2 (118670566): focal adhesion kinase 1 isoform X1 [K05725; EC 2.7.10.2]
  VDAC1 (118658112): voltage-dependent anion-selective channel protein 1 [K05862]
  118650249: solute carrier family 25 (mitochondrial adenine nucleotide translocator), member 4/5/6/31 [K05863]
  SLC25A4 (118651243): ADP/ATP translocase 1 [K05863]
  118652084: solute carrier family 25 (mitochondrial adenine nucleotide translocator), member 4/5/6/31 [K05863]
  SLC25A5 (118654152): ADP/ATP translocase 2 [K05863]
  SLC25A6 (118657293): ADP/ATP translocase 3 [K05863]
  SLC25A31 (118659237): ADP/ATP translocase 4 [K05863]
  118665676: solute carrier family 25 (mitochondrial adenine nucleotide translocator), member 4/5/6/31 [K05863]
  PRKCD (118667983): protein kinase C delta type isoform X1 [K06068; EC 2.7.11.13]
  PRKD2 (118652794): serine/threonine-protein kinase D2 [K06070; EC 2.7.11.13]
  PRKD3 (118669099): serine/threonine-protein kinase D3 isoform X1 [K06070; EC 2.7.11.13]
  PRKD1 (118678421): serine/threonine-protein kinase D1 isoform X1 [K06070; EC 2.7.11.13]
  PDPK1 (118656443): 3-phosphoinositide-dependent protein kinase 1 isoform X1 [K06276; EC 2.7.11.1]
  ABL1 (118666952): tyrosine-protein kinase ABL1 isoform X1 [K06619; EC 2.7.10.2]
  IKBKB (118650776): inhibitor of nuclear factor kappa-B kinase subunit beta isoform X1 [K07209; EC 2.7.11.10]
  IKBKG (118653690): NF-kappa-B essential modulator isoform X1 [K07210]
  PTPN11 (118678341): tyrosine-protein phosphatase non-receptor type 11 isoform X1 [K07293; EC 3.1.3.48]
  118675915: cytochrome P450 1A1 [K07408; EC 1.14.14.1]
  118675919: LOW QUALITY PROTEIN: cytochrome P450 1A2 [K07409; EC 1.14.14.1]
  118669092: cytochrome P450 1B1 [K07410; EC 1.14.14.1]
  118669676: cytochrome P450 2E1 [K07415; EC 1.14.14.-]
  AS3MT (118670307): LOW QUALITY PROTEIN: arsenite methyltransferase [K07755; EC 2.1.1.137]
  KRAS (118649554): GTPase KRas isoform X1 [K07827]
  NRAS (118672986): GTPase NRas [K07828]
  NOX1 (118653425): NADPH oxidase 1 [K08008]
  118674356: cytochrome b-245 light chain isoform X1 [K08009]
  NCF2 (118673121): neutrophil cytosol factor 2 [K08010]
  NCF1 (118656018): neutrophil cytosol factor 1 [K08011]
  HIF1A (118656230): hypoxia-inducible factor 1-alpha isoform X1 [K08268]
  EPHX2 (118659062): bifunctional epoxide hydrolase 2 isoform X1 [K08726; EC 3.3.2.10, 3.1.3.76]
  ARAF (118653778): serine/threonine-protein kinase A-Raf [K08845; EC 2.7.11.1]
  ABL2 (118673516): tyrosine-protein kinase ABL2 isoform X1 [K08887; EC 2.7.10.2]
  AHR (118666154): aryl hydrocarbon receptor isoform X1 [K09093]
  ARNT (118672743): aryl hydrocarbon receptor nuclear translocator isoform X1 [K09097]
  FOXO3 (118659794): forkhead box protein O3 [K09408]
  PPIF (118670193): peptidyl-prolyl cis-trans isomerase F, mitochondrial [K09565; EC 5.2.1.8]
  KEAP1 (118658140): kelch-like ECH-associated protein 1 [K10456]
  118663270: LOW QUALITY PROTEIN: kelch-like ECH-associated protein 1 [K10456]
  NDUFB11 (118653795): NADH dehydrogenase [ubiquinone] 1 beta subcomplex subunit 11, mitochondrial [K11351]
  NDUFA12 (118651305): NADH dehydrogenase [ubiquinone] 1 alpha subcomplex subunit 12 [K11352]
  NDUFA13 (118658191): NADH dehydrogenase [ubiquinone] 1 alpha subcomplex subunit 13 [K11353]
  LPO (118672490): lactoperoxidase [K12550; EC 1.11.1.7]
  118649755: low molecular weight phosphotyrosine protein phosphatase-like [K14394; EC 3.1.3.2, 3.1.3.48]
  ACP1 (118669331): low molecular weight phosphotyrosine protein phosphatase isoform X1 [K14394; EC 3.1.3.2, 3.1.3.48]
  SLC26A1 (118665194): solute carrier family 26 (sulfate anion transporter), member 1 [K14700]
  SLC26A2 (118657846): solute carrier family 26 (sulfate anion transporter), member 2 [K14701]
  SLC26A9 (118673769): solute carrier family 26 (sulfate anion transporter), member 9 [K14706]
  VDAC2 (118670177): voltage-dependent anion-selective channel protein 2 isoform X1 [K15040]
  VDAC3 (118650915): voltage-dependent anion-selective channel protein 3 isoform X1 [K15041]
  NOX4 (118664537): NADPH oxidase 4 isoform X1 [K21423; EC 1.6.3.-]
  EPHX3 (118652586): epoxide hydrolase 3 isoform X1 [K22368; EC 3.3.2.10]
  EPHX4 (118676915): epoxide hydrolase 4 [K22369; EC 3.3.-.-]

Name of this pathway: Chemical carcinogenesis - reactive oxygen species - Myotis myotis (greater mouse-eared bat)
KEGG pathway mmyo05208
Class: Human Diseases > Cancer: overview
